Organism: Paraprevotella clara YIT 11840. Proteins placed by automatic annotation (unreviewed entries).

Sub-pathway: L-glutamate 5-semialdehyde from L-glutamate
Step 1 of 2: glutamate 5-kinase (EC 2.7.2.11). Genes: proB (HMPREF9441_00089, G5SL72)
  L-glutamate + ATP = L-glutamyl 5-phosphate + ADP [RHEA:14877]
Step 2 of 2: glutamate-5-semialdehyde dehydrogenase (EC 1.2.1.41). Genes: proA (HMPREF9441_00088, G5SL71)
  L-glutamate 5-semialdehyde + phosphate + NADP(+) = L-glutamyl 5-phosphate + NADPH + H(+) [RHEA:19541]

Sub-pathway: L-proline from L-glutamate 5-semialdehyde
Step 1 of 1: pyrroline-5-carboxylate reductase (EC 1.5.1.2). Genes: proC (HMPREF9441_00090, G5SL73)
  L-proline + NAD(+) = (S)-1-pyrroline-5-carboxylate + NADH + 2 H(+) [RHEA:14105]
  L-proline + NADP(+) = (S)-1-pyrroline-5-carboxylate + NADPH + 2 H(+) [RHEA:14109]

Pathway: L-proline biosynthesis (amino-acid biosynthesis) in Paraprevotella clara YIT 11840.
